MapMan bin: RNA biosynthesis > DNA-dependent RNA polymerase (Pol) complexes > Pol I-V shared regulatory components > subunit 6
Species: Eragrostis curvula
Database: MapMan bin assignment (PLAZA 5.0)
Identifier: 15.1.6.4
Parent bin: RNA biosynthesis > DNA-dependent RNA polymerase (Pol) complexes > Pol I-V shared regulatory components

Genes assigned to this bin (3):
- EJB05_12811
- EJB05_50579
- EJB05_05833
